Pathway: Small cell lung cancer - Panthera uncia (snow leopard)
KEGG pathway puc05222
Organism: Panthera uncia (snow leopard) (Eukaryotes > Animals > Mammals > Carnivora)
Projected from a reference pathway through KEGG orthologs, so not all of it need apply to this organism.
Class: Human Diseases > Cancer: specific types

Lung cancer is a leading cause of cancer death among men and women in industrialized countries. Small cell lung carcinoma (SCLC) is a highly aggressive neoplasm, which accounts for approximately 25% of all lung cancer cases. Molecular mechanisms altered in SCLC include induced expression of oncogene, MYC, and loss of tumorsuppressor genes, such as p53, PTEN, RB, and FHIT. The overexpression of MYC proteins in SCLC is largely a result of gene amplification. Such overexpression leads to more rapid proliferation and loss of terminal differentiation. Mutation or deletion of p53 or PTEN can lead to more rapid proliferation and reduced apoptosis. The retinoblastoma gene RB1 encodes a nuclear phosphoprotein that helps to regulate cell-cycle progression. The fragile histidine triad gene FHIT encodes the enzyme diadenosine triphosphate hydrolase, which is thought to have an indirect role in proapoptosis and cell-cycle control.

Interactions and regulation (reference wiring, genes placed by orthology)
  Retinoate/9-cis-Retinoic acid has lost its interaction with the complex of RXRA/RXRB/RXRG + RARB.
  BCL2 inhibits BAX.
  TP53 has lost its interaction with CDKN1A, GADD45A/GADD45G/GADD45B, BAX, BAK1, DDB2 and POLK.
  125920151 [CYC] group (125920151 [CYC], 125920269 [CYC], 125921158 [CYC], 125929995 [CYC], 125933126 [CYC]) has lost its interaction with CASP9.
  CASP9 has lost its interaction with CASP3.
  APAF1 has lost its interaction with CASP9.
  E2F1/E2F2/E2F3 dissociates from RB1.
  The complex of MAX + MYC induces expression of the complex of CDK4/CDK6 + CCND1 and CKS1B/CKS2.
  The complex of MAX + MYC inhibits ZBTB17.
  ZBTB17 induces expression of CDKN2B.
  CDKN2B inhibits the complex of CDK4/CDK6 + CCND1.
  The complex of CDK4/CDK6 + CCND1 phosphorylates RB1.
  CKS1B/CKS2 activates SKP2.
  SKP2 inhibits CDKN1B.
  CDKN1B inhibits the complex of CCNE2/125917277 [CCNE]/125917289 [CCNE] + CDK2.
  The complex of CCNE2/125917277 [CCNE]/125917289 [CCNE] + CDK2 phosphorylates RB1.
  LAMC1 group (LAMC1, LAMB1, LAMA1, LAMA2, FN1, COL4A4, COL4A3, COL4A6, COL4A5, COL4A2, COL4A1, LAMA3, LAMA5, LAMA4, LAMB2, LAMB3, LAMB4, LAMC2, LAMC3) activates the complex of ITGB1 + ITGA2B group (ITGA2B, ITGA3, ITGA6, ITGAV, 125918095 [ITGA2], 125918098 [ITGA2]).
  The complex of ITGB1 + ITGA2B group activates PTK2.
  PTK2 activates PIK3CD group (PIK3CD, PIK3CB, PIK3CA, PIK3R3, PIK3R2, PIK3R1).
  PIK3CD group is linked to AKT1/AKT2/AKT3 via Phosphatidylinositol-3,4,5-trisphosphate.
  AKT1/AKT2/AKT3 activates CHUK/IKBKB/IKBKG by phosphorylation.
  CHUK/IKBKB/IKBKG phosphorylates NFKBIA.
  NFKBIA dissociates from NFKB1/RELA.
  NFKB1/RELA induces expression of CCND1, BIRC2 group (BIRC2, XIAP, BIRC7, 125917180 [BIRC2_3], 125918027 [BIRC2_3]), BCL2L1, TRAF1 group (TRAF1, TRAF2, TRAF3, TRAF6, TRAF4, TRAF5), PTGS2 and NOS2.
  PTEN has lost its interaction with Phosphatidylinositol-3,4,5-trisphosphate.

Genes
  E2F3 (125908499): transcription factor E2F3 [K06620]
  MAX (125908721): protein max isoform X1 [K04453]
  AKT1 (125909102): RAC-alpha serine/threonine-protein kinase [K04456; EC 2.7.11.1]
  TRAF3 (125909139): TNF receptor-associated factor 3 [K03174]
  NFKBIA (125909567): NF-kappa-B inhibitor alpha [K04734]
  COL4A4 (125911119): collagen alpha-4(IV) chain [K06237]
  COL4A3 (125911120): collagen alpha-3(IV) chain [K06237]
  FN1 (125911221): fibronectin isoform X1 [K05717]
  ITGAV (125911491): integrin alpha-V [K06487]
  ITGA6 (125911548): integrin alpha-6 isoform X1 [K06485]
  RELA (125912163): transcription factor p65 [K04735]
  GADD45A (125912521): growth arrest and DNA damage-inducible protein GADD45 alpha [K04402]
  E2F2 (125912975): transcription factor E2F2 [K09389]
  ZBTB17 (125913062): zinc finger and BTB domain-containing protein 17 [K10500]
  CASP9 (125913078): caspase-9 [K04399; EC 3.4.22.62]
  PIK3CD (125913143): LOW QUALITY PROTEIN: phosphatidylinositol 4,5-bisphosphate 3-kinase catalytic subunit delta isoform [K00922; EC 2.7.1.153]
  PIK3R3 (125913493): phosphatidylinositol 3-kinase regulatory subunit gamma isoform X1 [K02649]
  LAMA3 (125914386): laminin, alpha 3/5 [K06240]
  BCL2 (125914709): apoptosis regulator Bcl-2 [K02161]
  LAMA1 (125914808): laminin, alpha 1/2 [K05637]
  BAX (125915138): apoptosis regulator BAX [K02159]
  CDKN2B (125915304): cyclin-dependent kinase inhibitor 2B [K04685]
  AKT2 (125915806): RAC-beta serine/threonine-protein kinase isoform X1 [K04456; EC 2.7.11.1]
  125917180: baculoviral IAP repeat-containing protein 3-like isoform X1 [K16060]
  125917277: G1/S-specific cyclin-E1 [K06626]
  125917289: G1/S-specific cyclin-E1 [K06626]
  125918027: baculoviral IAP repeat-containing protein 3-like isoform X1 [K16060]
  125918095: integrin alpha-2 [K06481]
  125918098: integrin alpha-2 [K06481]
  ITGB1 (125918681): integrin beta-1 isoform X1 [K05719]
  CDKN1B (125918841): cyclin-dependent kinase inhibitor 1B [K06624]
  CDK2 (125919210): cyclin-dependent kinase 2 isoform X1 [K02206; EC 2.7.11.22]
  CDK4 (125919257): cyclin-dependent kinase 4 isoform X1 [K02089; EC 2.7.11.22]
  APAF1 (125919454): apoptotic protease-activating factor [K02084]
  125920151: cytochrome c [K08738]
  125920269: cytochrome c [K08738]
  TRAF1 (125920844): TNF receptor-associated factor 1 [K03172]
  125921158: cytochrome c [K08738]
  PIK3CB (125921289): phosphatidylinositol 4,5-bisphosphate 3-kinase catalytic subunit beta isoform isoform X1 [K00922; EC 2.7.1.153]
  RARB (125921369): retinoic acid receptor beta isoform X1 [K08528]
  PIK3CA (125921850): phosphatidylinositol 4,5-bisphosphate 3-kinase catalytic subunit alpha isoform [K00922; EC 2.7.1.153]
  LAMC3 (125922657): laminin, gamma 3 [K06247]
  RXRA (125922972): retinoic acid receptor RXR-alpha [K08524]
  IKBKB (125923306): inhibitor of nuclear factor kappa-B kinase subunit beta isoform X1 [K07209; EC 2.7.11.10]
  TRAF2 (125923516): TNF receptor-associated factor 2 isoform X1 [K03173; EC 2.3.2.27]
  NFKB1 (125923687): nuclear factor NF-kappa-B p105 subunit isoform X1 [K02580]
  CASP3 (125923904): caspase-3 isoform X1 [K02187; EC 3.4.22.56]
  MYC (125924410): myc proto-oncogene protein [K04377]
  CCNE2 (125924535): G1/S-specific cyclin-E2 isoform X1 [K06626]
  PTK2 (125924709): focal adhesion kinase 1 isoform X1 [K05725; EC 2.7.10.2]
  AKT3 (125925091): RAC-gamma serine/threonine-protein kinase isoform X1 [K04456; EC 2.7.11.1]
  PTGS2 (125925212): prostaglandin G/H synthase 2 [K11987; EC 1.14.99.1]
  LAMC2 (125925243): laminin, gamma 2 [K06246]
  LAMC1 (125925244): laminin, gamma 1 [K05635]
  TRAF5 (125925301): TNF receptor-associated factor 5 isoform X1 [K09849]
  LAMB3 (125925325): laminin, beta 3 [K06244]
  CKS1B (125925733): cyclin-dependent kinase regulatory subunit CKS1 [K02219]
  RXRG (125925934): retinoic acid receptor RXR-gamma isoform X1 [K08526]
  ITGA3 (125926426): integrin alpha-3 [K06482]
  ITGA2B (125926633): integrin alpha-IIb [K06476]
  TRAF4 (125926832): TNF receptor-associated factor 4 [K09848]
  TP53 (125927023): LOW QUALITY PROTEIN: cellular tumor antigen p53 [K04451]
  NOS2 (125927474): nitric oxide synthase, inducible [K13241; EC 1.14.13.39]
  PIK3R2 (125929237): phosphatidylinositol 3-kinase regulatory subunit beta isoform X1 [K02649]
  LAMB2 (125929332): laminin, beta 2 [K06243]
  FHIT (125929536): bis(5'-adenosyl)-triphosphatase [K01522; EC 3.6.1.29]
  CKS2 (125929638): cyclin-dependent kinase regulatory subunit CKS1 [K02219]
  GADD45G (125929753): growth arrest and DNA damage-inducible protein GADD45 gamma [K04402]
  BIRC2 (125929805): baculoviral IAP repeat-containing protein 2 [K16060]
  LAMB1 (125929828): laminin, beta 1 [K05636]
  LAMB4 (125929830): laminin, beta 4 [K06245]
  125929995: cytochrome c [K08738]
  CCND1 (125930010): G1/S-specific cyclin-D1 [K04503]
  CDK6 (125930419): cyclin-dependent kinase 6 [K02091; EC 2.7.11.22]
  GADD45B (125930526): growth arrest and DNA damage-inducible protein GADD45 beta isoform X1 [K04402]
  COL4A6 (125931891): collagen alpha-6(IV) chain [K06237]
  COL4A5 (125931892): collagen alpha-5(IV) chain [K06237]
  IKBKG (125932096): inhibitor of nuclear factor kappa-B kinase subunit gamma [K07210]
  XIAP (125932285): E3 ubiquitin-protein ligase XIAP [K04725; EC 2.3.2.27]
  CHUK (125932873): inhibitor of nuclear factor kappa-B kinase subunit alpha isoform X1 [K04467; EC 2.7.11.10]
  125933126: cytochrome c [K08738]
  PTEN (125933550): phosphatidylinositol 3,4,5-trisphosphate 3-phosphatase and dual-specificity protein phosphatase PTEN [K01110; EC 3.1.3.16, 3.1.3.48, 3.1.3.67]
  RB1 (125933773): retinoblastoma-associated protein isoform X1 [K06618]
  COL4A2 (125933953): collagen alpha-2(IV) chain [K06237]
  DDB2 (125933993): DNA damage-binding protein 2 isoform X1 [K10140]
  COL4A1 (125934049): collagen alpha-1(IV) chain [K06237]
  TRAF6 (125934537): TNF receptor-associated factor 6 [K03175; EC 2.3.2.27]
  SKP2 (125934645): S-phase kinase-associated protein 2 [K03875]
  PIK3R1 (125935698): phosphatidylinositol 3-kinase regulatory subunit alpha isoform X1 [K02649]
  POLK (125935748): DNA polymerase kappa isoform X1 [K03511; EC 2.7.7.7]
  E2F1 (125936106): transcription factor E2F1 [K17454]
  BIRC7 (125936284): baculoviral IAP repeat-containing protein 7 [K16061]
  LAMA5 (125936426): laminin, alpha 3/5 [K06240]
  BCL2L1 (125936704): bcl-2-like protein 1 isoform X1 [K04570]
  LAMA4 (125937961): laminin, alpha 4 [K06241]
  LAMA2 (125937984): laminin, alpha 1/2 [K05637]
  CDKN1A (125938307): cyclin-dependent kinase inhibitor 1A [K06625]
  BAK1 (125938359): Bcl-2 homologous antagonist/killer [K14021]
  RXRB (125938378): retinoic acid receptor RXR-beta isoform X1 [K08525]

Compounds on the reference map, across all species
Retinoate; Phosphatidylinositol-3,4,5-trisphosphate; 9-cis-Retinoic acid

Diseases
  Small cell lung cancer (H00013)

Related pathways
  Cell cycle; p53 signaling pathway; PI3K-Akt signaling pathway; Apoptosis; Focal adhesion; ECM-receptor interaction
